Coenzyme metabolism > molybdenum cofactor biosynthesis > precursor Z biosynthesis > accessory protein (CNX3)
Beta vulgaris, MapMan bin assignment (PLAZA 5.0)

Identifier: 7.1.1.2
Parent bin: Coenzyme metabolism > molybdenum cofactor biosynthesis > precursor Z biosynthesis

Genes assigned to this bin (1):
- EL10Ac1g00259
